Nucleotides and nucleic acids in Chondromyces apiculatus DSM 436
Subsystem of EMBL GEMs Chondromyces apiculatus DSM 436, a genome-scale metabolic model of Chondromyces apiculatus DSM 436. It holds 3 reactions and 4 genes.
The model file names no subsystems; reactions are grouped by the subsystem or pathway that their identifiers have in BiGG, VMH, KEGG or MetaCyc, so a group may be only a fragment of its pathway.

- ATP + Deoxycytidine -> ADP + DCMP + H+ in the cytosol. Deoxycytidine kinase (EC 2.7.1.145, 2.7.1.213, 2.7.1.74), encoded by WP_044239435.1.
- ATP + N2-Formyl-N1-(5-phospho-D-ribosyl)glycinamide + L-Glutamine + H2O -> ADP + 2-(Formamido)-N1-(5-phospho-D-ribosyl)acetamidine + L-Glutamate + 2 H+ + Phosphate in the cytosol. Phosphoribosylformylglycinamidine synthase (EC 6.3.5.3), encoded by WP_044243219.1 and WP_044244277.1 and WP_081865401.1.
- 2 H2O + O2 + Urate -> Allantoin + CO2 + Hydrogen peroxide in the cytosol. Uricase (EC 1.7.3.3), no gene assigned.

Genes: WP_044239435.1, WP_044243219.1, WP_044244277.1, WP_081865401.1